# Teichoic acid biosynthesis - Gynuella sunshinyii
KEGG pathway gsn00552
Organism: Gynuella sunshinyii (Prokaryotes > Bacteria > other Gammaproteobacteria > Gynuella)
Derived from the reference map by orthology, which does not show that the pathway is active here.
Class: Metabolism > Glycan biosynthesis and metabolism

Teichoic acids (TAs) are a class of cell surface glycopolymers found in the cell wall of Gram-positive bacteria. They are anionic polymers consisting of glycerol phosphate (GroP) or ribitol phosphate (RboP) repeat units linked by phosphodiester bonds. There are two types of teichoic acids: wall teichoic acid (WTA), which is attached to peptidoglycan by a disaccharide linkage unit, and lipoteichoic acid (LTA), which is attached to the plasma membrane by the Glc-DAG anchor. The repat units of both WTA and LTA may further be modified by glycosyl residues and/or D-alanine esters, generating structural variations.

Reactions:
di-trans,poly-cis-Undecaprenyl diphosphate => di-trans,poly-cis-Undecaprenyl phosphate. di-trans,poly-cis-Undecaprenyl diphosphate + H2O <=> di-trans,poly-cis-Undecaprenyl phosphate + Orthophosphate (R05627, EC 3.6.1.27). Catalysed by undecaprenyl-diphosphatase: YC6258_04492; undecaprenyl-diphosphatase: YC6258_04443.
